Metarhizium_robertsii_ARSEF_23_GCF_000187425.2-O--146.28500620205529 (zoey-rw/soil_microbe_GEMs): Phenylalanine metabolism
Organism: Metarhizium robertsii ARSEF 23
3 reactions and 2 genes.
The model file names no subsystems; reactions are grouped by the subsystem or pathway that their identifiers have in BiGG, VMH, KEGG or MetaCyc, so a group may be only a fragment of its pathway.

1. Phenylethylalcohol:NAD+ oxidoreductase (1.1.1.90)
   H+ + NADH(2-) + phenylacetaldehyde <-> 2-phenylethanol + NAD(1-)  (cytosol)
   KEGG R02611

2. L-Phenylalanine:2-oxoglutarate aminotransferase (2.6.1.1|2.6.1.5|2.6.1.9|2.6.1.57)
   L-glutamate + keto-phenylpyruvate <-> 2-oxoglutarate + L-phenylalanine zwitterion  (cytosol)
   Genes: XP_007822656.1 or XP_007818858.2
   KEGG R00694

3. L-phenylalanine:pyruvate aminotransferase (2.6.1.58)
   L-phenylalanine zwitterion + pyruvate <-> L-alanine zwitterion + keto-phenylpyruvate  (cytosol)
   KEGG R00692